MapMan bin: Vesicle trafficking > vesicle tethering > RAB5-RAB7-dependent pathway > RAB5 plant-specific effector *(PUF2)
Species: Solanum tuberosum
Database: MapMan bin assignment (Mercator4 v7, UniTato)
Identifier: 22.7.5.4
Parent bin: Vesicle trafficking > vesicle tethering > RAB5-RAB7-dependent pathway

Genes assigned to this bin (1):
- Soltu.DM.05G010160
